MapMan bin: RNA biosynthesis > organelle machinery > RNA polymerase activities > plastid-encoded RNA polymerase (PEP) complex > essential co-factor components > component PAP3/TAC10
Species: Oryza alta
Database: MapMan bin assignment (PLAZA 5.0)
Identifier: 15.6.1.2.2.3
Parent bin: RNA biosynthesis > organelle machinery > RNA polymerase activities > plastid-encoded RNA polymerase (PEP) complex > essential co-factor components

Genes assigned to this bin (1):
- GWHGAZTO058810
